Organism: Desulfitobacterium chlororespirans DSM 11544. Proteins placed by automatic annotation (unreviewed entries).

Sub-pathway: malonyl-CoA from acetyl-CoA
Step 1 of 1: biotin carboxylase (EC 6.3.4.14). Genes: SAMN02745215_03075 (A0A1M7U6M1)
  N(6)-biotinyl-L-lysyl-[protein] + hydrogencarbonate + ATP = N(6)-carboxybiotinyl-L-lysyl-[protein] + ADP + phosphate + H(+) [RHEA:13501]
Step 1 of 1: acetyl-CoA carboxytransferase (EC 2.1.3.15). Genes: accA (SAMN02745215_04060, A0A1M7UKH9), accD (SAMN02745215_04061, A0A1M7UKW5)
  N(6)-carboxybiotinyl-L-lysyl-[protein] + acetyl-CoA = N(6)-biotinyl-L-lysyl-[protein] + malonyl-CoA [RHEA:54728]

Pathway: malonyl-CoA biosynthesis (lipid metabolism) in Desulfitobacterium chlororespirans DSM 11544.
